A KEGG organism pathway
Organism: Sphingobacterium faecium (Prokaryotes > Bacteria > Bacteroidota > Sphingobacterium)
Genes are placed on KEGG's reference pathway by orthology. The organism may not use every step.

Genes
nth (MUK51_16295): endonuclease III [K10773; EC 3.2.2.-, 4.2.99.18]
ung (MUK51_20335): uracil-DNA glycosylase [K03648; EC 3.2.2.27]
mutY (MUK51_17005): A/G-specific adenine glycosylase [K03575; EC 3.2.2.31]
MUK51_20740: DNA-3-methyladenine glycosylase I [K01246; EC 3.2.2.20]
MUK51_20720: exodeoxyribonuclease III [K01142; EC 3.1.11.2]
polA (MUK51_18700): DNA polymerase I [K02335; EC 2.7.7.7]
recJ (MUK51_00440): single-stranded-DNA-specific exonuclease RecJ [K07462; EC 3.1.-.-]
ligA (MUK51_11510): NAD-dependent DNA ligase LigA [K01972; EC 6.5.1.2]

Name of this pathway: Base excision repair - Sphingobacterium faecium
KEGG pathway sfae03410
Class: Genetic Information Processing > Replication and repair
